Riboflavin biosynthesis in Viridothelium virens

Class: Cofactor biosynthesis. Proteins placed by automatic annotation (unreviewed entries).

Sub-pathway: 2-hydroxy-3-oxobutyl phosphate from D-ribulose 5-phosphate
Step 1 of 1: 3,4-dihydroxy-2-butanone-4-phosphate synthase (EC 4.1.99.12). Genes: EV356DRAFT_502886 (A0A6A6H7I1)
  D-ribulose 5-phosphate = (2S)-2-hydroxy-3-oxobutyl phosphate + formate + H(+) [RHEA:18457]

Sub-pathway: riboflavin from 2-hydroxy-3-oxobutyl phosphate and 5-amino-6-(D-ribitylamino)uracil
Step 1 of 2: 6,7-dimethyl-8-ribityllumazine synthase (EC 2.5.1.78). Genes: EV356DRAFT_473342 (A0A6A6GXZ2)
  (2S)-2-hydroxy-3-oxobutyl phosphate + 5-amino-6-(D-ribitylamino)uracil = 6,7-dimethyl-8-(1-D-ribityl)lumazine + phosphate + 2 H2O + H(+) [RHEA:26152]
